Highly sodium permeable postsynaptic acetylcholine nicotinic receptors

Organism: Xenopus tropicalis
Source: Reactome R-XTR-629587; GO: chemical synaptic transmission (GO:0007268)

Inferred computationally, by protein orthology, from the curated human pathway; names of forms and residue numbers follow that pathway's proteins.

Parent pathway: Presynaptic nicotinic acetylcholine receptors; Postsynaptic nicotinic acetylcholine receptors

PMID: 9110108

Steps in order:

Step 1. Binding of acetylcholine to highly sodium permeable postsynaptic acetylcholine receptors
Inputs: Highly sodium permeable nicotinic acetylcholine receptors [plasma membrane] + AcCho [extracellular region]
Outputs: O-Acetylcholine bound to Acetylcholine receptor [plasma membrane]
Where:
  Highly sodium permeable nicotinic acetylcholine receptors = any of Acetylcholine Receptor alpha4(2)-beta2(3) subunits, Acetylcholine receptor alpha3(2)-beta4(3), Acetylcholine receptor alpha3-beta4
  Acetylcholine Receptor alpha4(2)-beta2(3) subunits = complex of 2 CHRNA4, 3 CHRNB2
  Acetylcholine receptor alpha3(2)-beta4(3) = complex of 3 CHRNB4, 2 CHRNA3
  Acetylcholine receptor alpha3-beta4 = complex of Delta, epsilon, gamma subunits of acetylcholine receptor, CHRNB4, CHRNA3
  Delta, epsilon, gamma subunits of acetylcholine receptor = any of CHRND, CHRNG
  AcCho = acetylcholine
  O-Acetylcholine bound to Acetylcholine receptor = complex of Highly sodium permeable nicotinic acetylcholine receptors, AcCho
PMID: 19059502
Followed by: step 2

Step 2. Activation of highly sodium permeable postsynaptic nicotinic acetylcholine receptors
Inputs: Na+ [extracellular region]
Outputs: Na+ [cytosol]
Enzyme or catalyst: O-Acetylcholine bound to Acetylcholine receptor [plasma membrane], ligand-gated monoatomic ion channel activity
PMID: 8987816

Members (6): A0A6I8PUN8, chrna4, chrnb2, chrnb4, chrnd, chrng